Trehalose biosynthesis in Leeuwenhoekiella aestuarii

Class: Glycan biosynthesis. Proteins placed by automatic annotation (unreviewed entries).

Member: alpha,alpha-trehalose-phosphate synthase (UDP-forming) (EC 2.4.1.15). Genes: DSM04_102397 (A0A4V1KPP5)
  D-glucose 6-phosphate + UDP-alpha-D-glucose = alpha,alpha-trehalose 6-phosphate + UDP + H(+) [RHEA:18889]
